Pentose and glucuronate interconversion in Photorhabdus luminescens

Class: Carbohydrate metabolism. Proteins placed by automatic annotation (unreviewed entries).

Member: mannonate dehydratase (EC 4.2.1.8). Genes: uxuA (SAMN02982990_01485, A0A1G5QDB1)
  D-mannonate = 2-dehydro-3-deoxy-D-gluconate + H2O [RHEA:20097]
Member: glucuronate isomerase (EC 5.3.1.12). Genes: uxaC (SAMN02982990_01491, A0A1G5QD54)
  aldehydo-D-galacturonate = keto-D-tagaturonate [RHEA:27702]
  D-glucuronate = D-fructuronate [RHEA:13049]
